Organism: Frondihabitans australicus. Proteins placed by automatic annotation (unreviewed entries).

Sub-pathway: sn-glycerol 3-phosphate from glycerol
Step 1 of 1: glycerol kinase (EC 2.7.1.30). Genes: glpK (C8E83_1390, A0A495IG16), glpK (C8E83_2295, A0A495IGP0)
  glycerol + ATP = sn-glycerol 3-phosphate + ADP + H(+) [RHEA:21644]

Pathway: glycerol degradation via glycerol kinase pathway (polyol metabolism) in Frondihabitans australicus.
